Lipid metabolism > lipid degradation > glycerol metabolism
Physcomitrium patens, MapMan bin assignment (PLAZA 5.0)

Identifier: 5.7.4
Parent bin: Lipid metabolism > lipid degradation
Child terms with annotated genes: Lipid metabolism > lipid degradation > glycerol metabolism > glycerol-3-phosphatase (1); Lipid metabolism > lipid degradation > glycerol metabolism > glycerol kinase (2); Lipid metabolism > lipid degradation > glycerol metabolism > NAD-dependent glycerol-3-phosphate dehydrogenase (2); Lipid metabolism > lipid degradation > glycerol metabolism > FAD-dependent glycerol-3-phosphate dehydrogenase (2)

Lipid metabolism > lipid degradation > glycerol metabolism > glycerol-3-phosphatase (1):
LOC112274581

Lipid metabolism > lipid degradation > glycerol metabolism > glycerol kinase (2):
- LOC112282612 (glycerol kinase)
- Pp3s42_220

Lipid metabolism > lipid degradation > glycerol metabolism > NAD-dependent glycerol-3-phosphate dehydrogenase (2):
LOC112285846 LOC112276299

Lipid metabolism > lipid degradation > glycerol metabolism > FAD-dependent glycerol-3-phosphate dehydrogenase (2):
LOC112281333, Pp3s42_220
